Fructose and mannose metabolism in Lactobacillus satsumensis DSM 16230 JCM 12392
Subsystem of EMBL GEMs Lactobacillus satsumensis DSM 16230 JCM 12392, a genome-scale metabolic model of Lactobacillus satsumensis DSM 16230 JCM 12392. It holds 3 reactions and 3 genes.
The model file names no subsystems; reactions are grouped by the subsystem or pathway that their identifiers have in BiGG, VMH, KEGG or MetaCyc, so a group may be only a fragment of its pathway.

1. D Fructose 1 phosphate D glyceraldehyde 3 phosphate lyase, EC 4.1.2.13
   D-Fructose 1-phosphate ⇌ Dihydroxyacetone phosphate + D-Glyceraldehyde  (cytosol)
   Genes: WP_056960691.1 or AB3Y88_RS09665 [WP_056960919_1]

2. L-rhamnose transport via proton symport
   H+ [extracellular space] + L-Rhamnose [extracellular space] → H+ [cytosol] + L-Rhamnose [cytosol]

3. D sorbitol dehydrogenase  D fructose producing, EC 1.1.1.15
   NAD+ + D-Sorbitol → D-Fructose + H+ + NADH  (cytosol)
   Genes: WP_056960408.1